GMP biosynthesis via salvage pathway in Enterococcus casseliflavus EC20

Class: Purine metabolism. Proteins placed by automatic annotation (unreviewed entries).

Sub-pathway: GMP from guanine
Step 1 of 1: hypoxanthine phosphoribosyltransferase (EC 2.4.2.8). Genes: ECBG_03164 (C9ADD6)
  GMP + diphosphate = guanine + 5-phospho-alpha-D-ribose 1-diphosphate [RHEA:25424]
  IMP + diphosphate = hypoxanthine + 5-phospho-alpha-D-ribose 1-diphosphate [RHEA:17973]
